# SPX
Organism: Pan troglodytes

Receptors in cell-cell communication lists:
1. GALR2: listed by ConnectomeDB2025; inferred from the human pair; PMID 24517231, 30305242
2. GALR3: listed by ConnectomeDB2025; inferred from the human pair; PMID 24517231, 30305242